Pathway: Histidine metabolism - Planctopirus limnophila
KEGG pathway plm00340
Organism: Planctopirus limnophila (Prokaryotes > Bacteria > Planctomycetota > Planctopirus)
Derived from the reference map by orthology, which does not show that the pathway is active here.
Class: Metabolism > Amino acid metabolism

## Histidine biosynthesis, PRPP => histidine (module M00026, complete in this genome)
1) 5-Phospho-alpha-D-ribose 1-diphosphate <=> 1-(5-Phospho-D-ribosyl)-ATP. 1-(5-Phospho-D-ribosyl)-ATP + Diphosphate <=> ATP + 5-Phospho-alpha-D-ribose 1-diphosphate (R01071, EC 2.4.2.17). Catalysed by ATP phosphoribosyltransferase: Plim_2331.
2) 1-(5-Phospho-D-ribosyl)-ATP => Phosphoribosyl-AMP. 1-(5-Phospho-D-ribosyl)-ATP + H2O <=> Phosphoribosyl-AMP + Diphosphate (R04035, EC 3.6.1.31). Catalysed by phosphoribosyl-ATP pyrophosphohydrolase: Plim_1557.
3) Phosphoribosyl-AMP => 5-(5-Phospho-D-ribosylaminoformimino)-1-(5-phosphoribosyl)-imidazole-4-carboxamide. Phosphoribosyl-AMP + H2O <=> 5-(5-Phospho-D-ribosylaminoformimino)-1-(5-phosphoribosyl)-imidazole-4-carboxamide (R04037, EC 3.5.4.19). Catalysed by phosphoribosyl-AMP cyclohydrolase: Plim_2330.
4) 5-(5-Phospho-D-ribosylaminoformimino)-1-(5-phosphoribosyl)-imidazole-4-carboxamide <=> N-(5'-Phospho-D-1'-ribulosylformimino)-5-amino-1-(5''-phospho-D-ribosyl)-4-imidazolecarboxamide (R04640, EC 5.3.1.16). Catalysed by phosphoribosylformimino-5-aminoimidazole carboxamide ribotide isomerase: Plim_2080.
5) N-(5'-Phospho-D-1'-ribulosylformimino)-5-amino-1-(5''-phospho-D-ribosyl)-4-imidazolecarboxamide => D-erythro-1-(Imidazol-4-yl)glycerol 3-phosphate. N-(5'-Phospho-D-1'-ribulosylformimino)-5-amino-1-(5''-phospho-D-ribosyl)-4-imidazolecarboxamide + L-Glutamine <=> D-erythro-1-(Imidazol-4-yl)glycerol 3-phosphate + 1-(5'-Phosphoribosyl)-5-amino-4-imidazolecarboxamide + L-Glutamate (R04558, EC 4.3.2.10). Catalysed by imidazole glycerol-phosphate synthase subunit HisF: Plim_2829; imidazole glycerol-phosphate synthase subunit HisH: Plim_2081.
6) D-erythro-1-(Imidazol-4-yl)glycerol 3-phosphate => 3-(Imidazol-4-yl)-2-oxopropyl phosphate. D-erythro-1-(Imidazol-4-yl)glycerol 3-phosphate <=> 3-(Imidazol-4-yl)-2-oxopropyl phosphate + H2O (R03457, EC 4.2.1.19). Catalysed by imidazoleglycerol-phosphate dehydratase: Plim_3413.
7) 3-(Imidazol-4-yl)-2-oxopropyl phosphate <=> L-Histidinol phosphate. L-Histidinol phosphate + 2-Oxoglutarate <=> 3-(Imidazol-4-yl)-2-oxopropyl phosphate + L-Glutamate (R03243, EC 2.6.1.9). Catalysed by histidinol-phosphate aminotransferase: Plim_3414.
8) L-Histidinol phosphate => L-Histidinol. L-Histidinol phosphate + H2O <=> L-Histidinol + Orthophosphate (R03013, EC 3.1.3.15). Catalysed by histidinol-phosphatase: Plim_2305.
9) L-Histidinol => L-Histidinal. L-Histidinol + NAD+ <=> L-Histidinal + NADH + H+ (R03012, EC 1.1.1.23). Catalysed by histidinol dehydrogenase: Plim_2170.
10) L-Histidinal => L-Histidine. L-Histidinal + H2O + NAD+ <=> L-Histidine + NADH + H+ (R01163, EC 1.1.1.23). Catalysed by histidinol dehydrogenase: Plim_2170.

## Further reactions
Imidazole-4-acetaldehyde => Imidazole-4-acetate. Imidazole-4-acetaldehyde + NAD+ + H2O <=> Imidazole-4-acetate + NADH + H+ (R04065, EC 1.2.1.3). Catalysed by aldehyde dehydrogenase (NAD+): Plim_1868.
N-Methylhistamine => Methylimidazole acetaldehyde. N-Methylhistamine + H2O + Oxygen <=> Methylimidazole acetaldehyde + Ammonia + Hydrogen peroxide (R04674, EC 1.4.3.4). Catalysed by monoamine oxidase: Plim_2381.

## Compounds on the reference map, across all species
L-Glutamate; 2-Oxoglutarate; L-Aspartate; 5-Phospho-alpha-D-ribose 1-diphosphate; L-Histidine; Carnosine; Histamine; N-Formimino-L-glutamate; Urocanate; L-Histidinol; N-Formyl-L-aspartate; N-Formyl-L-glutamate; L-Histidinol phosphate; N(pi)-Methyl-L-histidine; beta-Alanyl-N(pi)-methyl-L-histidine; 3-(Imidazol-4-yl)-2-oxopropyl phosphate; L-Histidinal; 1-(5-Phospho-D-ribosyl)-ATP; Phosphoribosyl-AMP; Imidazole-4-acetate; Imidazol-5-yl-pyruvate; N-Formimino-L-aspartate; 4-Imidazolone-5-propanoate; 1-(5-Phosphoribosyl)imidazole-4-acetate; D-erythro-1-(Imidazol-4-yl)glycerol 3-phosphate; 1-(5'-Phosphoribosyl)-5-amino-4-imidazolecarboxamide; 5-(5-Phospho-D-ribosylaminoformimino)-1-(5-phosphoribosyl)-imidazole-4-carboxamide; N-(5'-Phospho-D-1'-ribulosylformimino)-5-amino-1-(5''-phospho-D-ribosyl)-4-imidazolecarboxamide; N-Methylhistamine; Imidazole-4-acetaldehyde; (1-Ribosylimidazole)-4-acetate; 4-Imidazolone-5-acetate; 4-(beta-Acetylaminoethyl)imidazole; Hydantoin-5-propionate; Imidazole lactate; Ergothioneine; Thiourocanic acid; 4-Oxoglutaramate; Hercynine; Methylimidazole acetaldehyde; Methylimidazoleacetic acid; N-Carbamyl-L-glutamate; Isoglutamine; Formylisoglutamine; Dihydrourocanate; S-(Hercyn-2-yl)-L-cysteine S-oxide; gamma-L-Glutamyl-S-(hercyn-2-yl)-L-cysteine S-oxide

## Modules complete in this genome
Histidine biosynthesis, PRPP => histidine (M00026)

## Related pathways
Pentose phosphate pathway; Purine metabolism; Alanine, aspartate and glutamate metabolism
